# Amino acid metabolism > degradation > aromatic amino acid > aromatic amino acid decarboxylase

Organism: Eucalyptus grandis
Source: MapMan bin assignment (PLAZA 5.0)

Genes assigned to this bin (9):
Eucgr.E01788, Eucgr.E02461, Eucgr.E01820, LOC104425219, LOC104444870, LOC104456668, LOC104425218, LOC104444552, Eucgr.E02456

Identifier: 4.2.8.3
Parent bin: Amino acid metabolism > degradation > aromatic amino acid
